Oxidative Phosphorylation in Clostridium bornimense type strain M2 40
Subsystem of EMBL GEMs Clostridium bornimense type strain M2 40, a genome-scale metabolic model of Clostridium bornimense type strain M2 40. It holds 7 reactions and 6 genes.
The model file names no subsystems; reactions are grouped by the subsystem or pathway that their identifiers have in BiGG, VMH, KEGG or MetaCyc, so a group may be only a fragment of its pathway.

reaction | equation | compartment | EC | gene rule | PMID
Calcium transport via ABC system | ATP [cytosol] + H2O [cytosol] + Calcium [extracellular space] => ADP [cytosol] + Calcium [cytosol] + H+ [cytosol] + Phosphate [cytosol] | several | 3.6.3.8 | WP_044037356.1 | -
Nitrate reductase (Ubiquinol-8) | 2 H+ [cytosol] + Nitrate [cytosol] + Ubiquinol-8 [cytosol] => H2O [cytosol] + Nitrite [cytosol] + Ubiquinone-8 [cytosol] + 2 H+ [extracellular space] | several | - | - | -
Nitrate reductase (Ubiquinol-8) (periplasm) | 2 H+ [cytosol] + Nitrate [cytosol] + Ubiquinol-8 [cytosol] => H2O [cytosol] + Nitrite [cytosol] + Ubiquinone-8 [cytosol] + 2 H+ [periplasm] | several | - | - | -
Thioredoxin reductase (NADPH) | H+ + NADPH + Oxidized thioredoxin => NADP+ + Reduced thioredoxin | cytosol | 1.8.1.9 | WP_044036525.1 or WP_044037521.1 or WP_044039626.1 or WP_044039633.1 | -
NADH dehydrogenase (menaquinone-8 & 0 protons) | H+ + Menaquinone 8 + NADH => Menaquinol 8 + NAD+ | cytosol | - | WP_044040327.1 | -
Nitrate reductase (Menaquinol-8) (periplasm) | 2 H+ [cytosol] + Menaquinol 8 [cytosol] + Nitrate [cytosol] => H2O [cytosol] + Menaquinone 8 [cytosol] + Nitrite [cytosol] + 2 H+ [periplasm] | several | - | - | -
NADPH Quinone Reductase (Menaquinone-8) | H+ + Menaquinone 8 + NADPH => Menaquinol 8 + NADP+ | cytosol | - | WP_044040327.1 | -

Genes: WP_044037356.1, WP_044040327.1, WP_044036525.1, WP_044037521.1, WP_044039626.1, WP_044039633.1